A KEGG organism pathway
Organism: Erythrobacter aureus (Prokaryotes > Bacteria > Alphaproteobacteria > Erythrobacter)
Projected from a reference pathway through KEGG orthologs, so not all of it need apply to this organism.
Only part of this genome's gene assignments is listed here.

[Reaction sequence 1 (genes listed for only part of it)]
(1) GTP => 2,5-Diamino-6-(5-phospho-D-ribosylamino)pyrimidin-4(3H)-one. GTP + 4 H2O <=> Formate + 2,5-Diamino-6-(5-phospho-D-ribosylamino)pyrimidin-4(3H)-one + 2 Orthophosphate (R00425, EC 3.5.4.25). Catalysed by 3,4-dihydroxy 2-butanone 4-phosphate synthase / GTP cyclohydrolase II: ribB (DVR09_09480).
(2) 2,5-Diamino-6-(5-phospho-D-ribosylamino)pyrimidin-4(3H)-one => 5-Amino-6-(5'-phosphoribosylamino)uracil. 2,5-Diamino-6-(5-phospho-D-ribosylamino)pyrimidin-4(3H)-one + H2O <=> 5-Amino-6-(5'-phosphoribosylamino)uracil + Ammonia (R03459, EC 3.5.4.26). Catalysed by diaminohydroxyphosphoribosylaminopyrimidine deaminase / 5-amino-6-(5-phosphoribosylamino)uracil reductase: ribD (DVR09_13915).
(3) 5-Amino-6-(5'-phosphoribosylamino)uracil => 5-Amino-6-(5'-phospho-D-ribitylamino)uracil. 5-Amino-6-(5'-phospho-D-ribitylamino)uracil + NADP+ <=> 5-Amino-6-(5'-phosphoribosylamino)uracil + NADPH + H+ (R03458, EC 1.1.1.193). Catalysed by diaminohydroxyphosphoribosylaminopyrimidine deaminase / 5-amino-6-(5-phosphoribosylamino)uracil reductase: ribD.
(4) 5-Amino-6-(5'-phospho-D-ribitylamino)uracil => 5-Amino-6-(1-D-ribitylamino)uracil. Reaction R07280.
(5) New starting compound: D-Ribulose 5-phosphate => L-3,4-Dihydroxybutan-2-one 4-phosphate. D-Ribulose 5-phosphate <=> L-3,4-Dihydroxybutan-2-one 4-phosphate + Formate (R07281, EC 4.1.99.12). Catalysed by 3,4-dihydroxy 2-butanone 4-phosphate synthase / GTP cyclohydrolase II: ribB.
(6) 5-Amino-6-(1-D-ribitylamino)uracil + L-3,4-Dihydroxybutan-2-one 4-phosphate => 6,7-Dimethyl-8-(D-ribityl)lumazine. 5-Amino-6-(1-D-ribitylamino)uracil + L-3,4-Dihydroxybutan-2-one 4-phosphate <=> 6,7-Dimethyl-8-(D-ribityl)lumazine + 2 H2O + Orthophosphate (R04457, EC 2.5.1.78). Catalysed by 6,7-dimethyl-8-ribityllumazine synthase: DVR09_09475.
(7) 6,7-Dimethyl-8-(D-ribityl)lumazine => Riboflavin. 2 6,7-Dimethyl-8-(D-ribityl)lumazine <=> Riboflavin + 5-Amino-6-(1-D-ribitylamino)uracil (R00066, EC 2.5.1.9). Catalysed by riboflavin synthase: DVR09_13920.
(8) Riboflavin => FMN. ATP + Riboflavin <=> ADP + FMN (R00549, EC 2.7.1.26). Catalysed by riboflavin kinase / FMN adenylyltransferase: DVR09_03100.
(9) FMN => FAD. ATP + FMN <=> Diphosphate + FAD (R00161, EC 2.7.7.2). Catalysed by riboflavin kinase / FMN adenylyltransferase: DVR09_03100.

[Further reactions]
- Dimethylallyl diphosphate => Dimethylallyl phosphate. Dimethylallyl diphosphate + H2O <=> Dimethylallyl phosphate + Orthophosphate (R12896, EC 3.6.1.-). Catalysed by ADP-ribose diphosphatase: DVR09_12795.

Name of this pathway: Riboflavin metabolism - Erythrobacter aureus
KEGG pathway err00740
Class: Metabolism > Metabolism of cofactors and vitamins
